Organism: Arachis duranensis
Source: PlantRegMap
Method: promoter scan with the factor's binding motif, no further support

Genes with the motif in their promoter (1854):
Aradu.00ADX, Aradu.00BL5, Aradu.00XL9, Aradu.0124J, Aradu.01CU7, Aradu.01KG4, Aradu.01SQW, Aradu.035M0, Aradu.03ESY, Aradu.03S22, Aradu.03WW6, Aradu.03ZPL, Aradu.04DPI, Aradu.067I0, Aradu.06N9R, Aradu.07ABD, Aradu.07E2R, Aradu.08H0Q, Aradu.09F8M, Aradu.09JHP, Aradu.09LLW, Aradu.09T47, Aradu.0A4QU, Aradu.0BG1P, Aradu.0BJ8E,
Aradu.0C758, Aradu.0D5TR, Aradu.0DW7B, Aradu.0EL8X, Aradu.0G9H8, Aradu.0GN3Y, Aradu.0H2L9, Aradu.0H33Q, Aradu.0I018, Aradu.0IA9Z, Aradu.0IN8I, Aradu.0J2J8, Aradu.0JD39, Aradu.0JJ1L, Aradu.0K8SM, Aradu.0L0FQ, Aradu.0M8VI, Aradu.0ME59, Aradu.0N1XE, Aradu.0N518, Aradu.0P18M, Aradu.0QJ0H, Aradu.0S05J, Aradu.0T3JK, Aradu.0TU0Y,
Aradu.0UT8M, Aradu.0Y2W5, Aradu.0Y99B, Aradu.0ZI26, Aradu.0ZJ1B, Aradu.10ESY, Aradu.10WEW, Aradu.1138N, Aradu.11Z0M, Aradu.12C9A, Aradu.12KEC, Aradu.12SQJ, Aradu.12UHM, Aradu.12ZQ2, Aradu.132A2, Aradu.143RX, Aradu.14R1N, Aradu.14S1S, Aradu.157ST, Aradu.15BP1, Aradu.169AP, Aradu.16E7C, Aradu.16YW2, Aradu.17AIM, Aradu.17EG7,
Aradu.17HPD, Aradu.17R9J, Aradu.17ZWJ, Aradu.193T8, Aradu.196BE, Aradu.19D9J, Aradu.19RY6, Aradu.1D4XY, Aradu.1DI8R, Aradu.1E0HC, Aradu.1E463, Aradu.1E6JU, Aradu.1EI01, Aradu.1EI8I, Aradu.1F8U9, Aradu.1G4QF, Aradu.1GZ32, Aradu.1H7JT, Aradu.1I695, Aradu.1J4FF, Aradu.1K1MI, Aradu.1KA4U, Aradu.1L1P8, Aradu.1M284, Aradu.1NR1F,
Aradu.1P7F8, Aradu.1PT0R, Aradu.1RE3L, Aradu.1T1YL, Aradu.1U8JD, Aradu.1UD93, Aradu.1WN61, Aradu.1X3CT, Aradu.1XR4F, Aradu.1Y660, Aradu.1Z4MB, Aradu.1ZD47, Aradu.20BN9, Aradu.20QNP, Aradu.20TWF, Aradu.21GHZ, Aradu.21RZT, Aradu.220N3, Aradu.22C6J, Aradu.22KKF, Aradu.22S7E, Aradu.238W9, Aradu.23YFK, Aradu.249ZN, Aradu.2597P,
Aradu.25I0S, Aradu.26AKA, Aradu.26BRP, Aradu.26FXG, Aradu.26PK0, Aradu.26U2T, Aradu.27LMB, Aradu.28EZY, Aradu.29AEB, Aradu.29AS3, Aradu.2B55X, Aradu.2C6M7, Aradu.2C7V1, Aradu.2CH60, Aradu.2DE36, Aradu.2DT95, Aradu.2E07P, Aradu.2F47R, Aradu.2F4XL, Aradu.2FW6S, Aradu.2H0R0, Aradu.2H1TE, Aradu.2HR11, Aradu.2J11G, Aradu.2L462,
Aradu.2LG7E, Aradu.2M0JM, Aradu.2TP67, Aradu.2TW0K, Aradu.2UI08, Aradu.2V0VG, Aradu.2V3B1, Aradu.2YF6F, Aradu.2YS2L, Aradu.2Z2HZ, Aradu.2Z71Q, Aradu.2ZD5V, Aradu.2ZQ00, Aradu.301P6, Aradu.305W9, Aradu.30BBS, Aradu.30LB3, Aradu.30Y6C, Aradu.31356, Aradu.31HAC, Aradu.31MKB, Aradu.3365C, Aradu.344E5, Aradu.347IZ, Aradu.34VYW,
Aradu.352P0, Aradu.356IA, Aradu.35B90, Aradu.35DKZ, Aradu.35UKN, Aradu.36B88, Aradu.36JFK, Aradu.36PEF, Aradu.376KI, Aradu.381YR, Aradu.39C4U, Aradu.39FT3, Aradu.39J5S, Aradu.39RVW, Aradu.39VM0, Aradu.3A44R, Aradu.3A9K0, Aradu.3C7YP, Aradu.3D1TM, Aradu.3E55M, Aradu.3F1JQ, Aradu.3GC8H, Aradu.3GW6C, Aradu.3HF0R, Aradu.3HR4G,
Aradu.3I8R8, Aradu.3L6QI, Aradu.3LE6B, Aradu.3P75R, Aradu.3Q7E3, Aradu.3Q8BC, Aradu.3R22E, Aradu.3SF6Q, Aradu.3SN8N, Aradu.3T2U9, Aradu.3ZA95, Aradu.3ZK92, Aradu.40078, Aradu.404XL, Aradu.40PH7, Aradu.4191A, Aradu.41QE6, Aradu.42KZ7, Aradu.42RHP, Aradu.42TRG, Aradu.42VIU, Aradu.431XY, Aradu.43D7U, Aradu.43ER3, Aradu.445PW,
Aradu.44A4W, Aradu.44DMI, Aradu.44GS0, Aradu.44KAK, Aradu.45B10, Aradu.45ENN, Aradu.45LF4, Aradu.46F07, Aradu.49686, Aradu.49GZQ, Aradu.49IMU, Aradu.49RAX, Aradu.49Y5V, Aradu.4A675, Aradu.4B6K6, Aradu.4C25F, Aradu.4D2H2, Aradu.4D46G, Aradu.4D4A9, Aradu.4DZ5R, Aradu.4E5EC, Aradu.4EE9A, Aradu.4ER1Z, Aradu.4F6ZH, Aradu.4FN4U,
Aradu.4G00W, Aradu.4HV8T, Aradu.4HW4H, Aradu.4J41Q, Aradu.4K9XW, Aradu.4KT3S, Aradu.4M6TJ, Aradu.4N852, Aradu.4PZ9D, Aradu.4Q38F, Aradu.4R161, Aradu.4R4U4, Aradu.4R7ZC, Aradu.4RA6L, Aradu.4S34G, Aradu.4S94M, Aradu.4S9LT, Aradu.4T6AL, Aradu.4UX7L, Aradu.4W183, Aradu.4W6HY, Aradu.4W7RN, Aradu.4WZ75, Aradu.50HZC, Aradu.513WY,
Aradu.51XAU, Aradu.523JD, Aradu.52DEQ, Aradu.52GNW, Aradu.52QQD, Aradu.535BG, Aradu.53XFT, Aradu.54C3S, Aradu.54E1H, Aradu.54E80, Aradu.55V43, Aradu.588S6, Aradu.58D6P, Aradu.58WGM, Aradu.59R2H, Aradu.59T83, Aradu.59YA3, Aradu.5A3WW, Aradu.5B2K1, Aradu.5B569, Aradu.5B5MS, Aradu.5B6UX, Aradu.5C50M, Aradu.5EF4H, Aradu.5EH0M,
Aradu.5F5TI, Aradu.5FN4Z, Aradu.5G0HF, Aradu.5I35R, Aradu.5I43L, Aradu.5I6E9, Aradu.5IQ6T, Aradu.5IS8U, Aradu.5JP0R, Aradu.5K56I, Aradu.5K5I7, Aradu.5LD1V, Aradu.5M43J, Aradu.5MZ2L, Aradu.5PD0E, Aradu.5Q23Z, Aradu.5Q2BB, Aradu.5Q5WN, Aradu.5QJ48, Aradu.5QW1W, Aradu.5R394, Aradu.5S8IP, Aradu.5T3LK, Aradu.5U1LN, Aradu.5W5MS,
Aradu.5Y8V4, Aradu.5YQ7H, Aradu.5ZU1X, Aradu.6082J, Aradu.60DP1, Aradu.61GLY, Aradu.623R5, Aradu.62CWM, Aradu.62JD9, Aradu.64B3S, Aradu.64BNM, Aradu.64UP5, Aradu.64XUQ, Aradu.65SQY, Aradu.65TUK, Aradu.65WG6, Aradu.66MNC, Aradu.678RM, Aradu.67AV0, Aradu.67H00, Aradu.67UXU, Aradu.683BN, Aradu.6A4Y4, Aradu.6B025, Aradu.6CQ83,
Aradu.6DU39, Aradu.6E3VS, Aradu.6EY1S, Aradu.6FB0H, Aradu.6G9SX, Aradu.6GG4G, Aradu.6H2KK, Aradu.6JI26, Aradu.6JM4W, Aradu.6K05J, Aradu.6K97H, Aradu.6L4QF, Aradu.6N79J, Aradu.6N96V, Aradu.6NR02, Aradu.6P79E, Aradu.6R3YG, Aradu.6R43S, Aradu.6R6RB, Aradu.6S1F7, Aradu.6V2WY, Aradu.6VC8T, Aradu.6X17U, Aradu.6XK6A, Aradu.7023E,
Aradu.70A8U, Aradu.70YAF, Aradu.70ZIE, Aradu.71DP5, Aradu.71SKG, Aradu.72C6M, Aradu.72FPI, Aradu.72UR5, Aradu.72VL6, Aradu.738TM, Aradu.73C42, Aradu.73XT1, Aradu.749Z1, Aradu.74KVX, Aradu.75AY8, Aradu.75P9Y, Aradu.75TXC, Aradu.75Z8Y, Aradu.762H7, Aradu.76HQD, Aradu.76JXJ, Aradu.77M0L, Aradu.780AB, Aradu.78DP4, Aradu.78PP9,
Aradu.79JEZ, Aradu.7B3WN, Aradu.7B6DS, Aradu.7F1K1, Aradu.7H45S, Aradu.7HD47, Aradu.7HE2F, Aradu.7I8PK, Aradu.7J1H4, Aradu.7JG8Z, Aradu.7JL56, Aradu.7KL1P, Aradu.7M0PQ, Aradu.7M3LI, Aradu.7N01K, Aradu.7N61Y, Aradu.7N7GR, Aradu.7QY41, Aradu.7S5MA, Aradu.7SJ8W, Aradu.7T7GF, Aradu.7W9BR, Aradu.7X407, Aradu.7X679, Aradu.7X6X0,
Aradu.7ZI8V, Aradu.8007J, Aradu.8011U, Aradu.81PSX, Aradu.81T2E, Aradu.825K7, Aradu.82M2C, Aradu.82YXZ, Aradu.82Z5F, Aradu.83202, Aradu.83BR6, Aradu.83NKD, Aradu.83SLC, Aradu.83VKU, Aradu.84H5S, Aradu.84QJ1, Aradu.85G1X, Aradu.865GB, Aradu.869PM, Aradu.86EM7, Aradu.86IX3, Aradu.86TI4, Aradu.8732K, Aradu.87AIU, Aradu.87BWV,
Aradu.87VSM, Aradu.88M7D, Aradu.88Z5A, Aradu.89A2H, Aradu.89NJH, Aradu.8A4EQ, Aradu.8C0WH, Aradu.8C5P3, Aradu.8C6PG, Aradu.8D21Y, Aradu.8D46F, Aradu.8EH4T, Aradu.8FR2A, Aradu.8G9GF, Aradu.8HV1H, Aradu.8I7MV, Aradu.8J509, Aradu.8KR0D, Aradu.8KT8L, Aradu.8L0QQ, Aradu.8M8BJ, Aradu.8ML5D, Aradu.8MU0Q, Aradu.8NK41, Aradu.8P2PE,
Aradu.8P6BN, Aradu.8P876, Aradu.8P8II, Aradu.8PQ5Y, Aradu.8Q40H, Aradu.8RX2Y, Aradu.8T1I8, Aradu.8T4QK, Aradu.8T9B7, Aradu.8UE5C, Aradu.8W052, Aradu.8WJ1L, Aradu.8XZ5H, Aradu.8YG3I, Aradu.8YW66, Aradu.90H62, Aradu.918PU, Aradu.92CC5, Aradu.92LSD, Aradu.93BUT, Aradu.93C9I, Aradu.93R3L, Aradu.943HH, Aradu.959MX, Aradu.95XU8,
Aradu.96H72, Aradu.96IM0, Aradu.96WXG, Aradu.96ZKV, Aradu.97CLB, Aradu.97V2G, Aradu.97WXZ, Aradu.980YE, Aradu.986KM, Aradu.98HUF, Aradu.98IN2, Aradu.98KS9, Aradu.98ZMC, Aradu.993Q7, Aradu.9A1MD, Aradu.9A7L4, Aradu.9AB51, Aradu.9AR70, Aradu.9B6LA, Aradu.9C4VZ, Aradu.9C7Q3, Aradu.9CU19, Aradu.9D18Y, Aradu.9E8BK, Aradu.9F0G4,
Aradu.9G825, Aradu.9HQ0E, Aradu.9I6MT, Aradu.9J1D5, Aradu.9J6QD, Aradu.9JQ87, Aradu.9L9TA, Aradu.9P2SV, Aradu.9P822, Aradu.9RA3K, Aradu.9T5I3, Aradu.9U4B9, Aradu.9W5KV, Aradu.9X7AL, Aradu.9XD9U, Aradu.A0BCT, Aradu.A0BQI, Aradu.A1BAQ, Aradu.A1GM4, Aradu.A1KE0, Aradu.A1NA4, Aradu.A1VIE, Aradu.A2QA1, Aradu.A31P1, Aradu.A3E1X,
Aradu.A3NA9, Aradu.A47ZC, Aradu.A4I0F, Aradu.A6TG7, Aradu.A75ZA, Aradu.A78TV, Aradu.A7MEG, Aradu.A7NFD, Aradu.A7SXZ, Aradu.A800N, Aradu.A8347, Aradu.A8QIM, Aradu.A9408, Aradu.A9DAK, Aradu.A9JEU, Aradu.A9JYJ, Aradu.A9Z84, Aradu.AA5PY, Aradu.AAT7R, Aradu.ACY83, Aradu.AEX62, Aradu.AG769, Aradu.AGQ1J, Aradu.AGY9K, Aradu.AH1L9,
Aradu.AH7GQ, Aradu.AH9XG, Aradu.AJ4ZH, Aradu.AK2Z5, Aradu.AKB8L, Aradu.AKN5A, Aradu.AL413, Aradu.AP23K, Aradu.APF8X, Aradu.AS0YA, Aradu.AS3FP, Aradu.ASZ67, Aradu.AT24G, Aradu.AU5EF, Aradu.AU74Y, Aradu.AUY5X, Aradu.AVI8G, Aradu.AW6M5, Aradu.B01FN, Aradu.B0J50, Aradu.B1172, Aradu.B1BB8, Aradu.B1FHU, Aradu.B1S12, Aradu.B1VPF,
Aradu.B2BGY, Aradu.B2QV1, Aradu.B2WAQ, Aradu.B46IG, Aradu.B47VE, Aradu.B5BYV, Aradu.B5X95, Aradu.B5YI6, Aradu.B62PP, Aradu.B6TXL, Aradu.B6WSD, Aradu.B6WV3, Aradu.B6YHQ, Aradu.B725Y, Aradu.B85DM, Aradu.B87IU, Aradu.B8PKQ, Aradu.B9V6Z, Aradu.BA3FX, Aradu.BAL6K, Aradu.BE6XZ, Aradu.BG1SG, Aradu.BG3I6, Aradu.BG4DW, Aradu.BHV10,
Aradu.BI5M4, Aradu.BK5PK, Aradu.BKP8V, Aradu.BKR3K, Aradu.BL8NF, Aradu.BM9RZ, Aradu.BMH9A, Aradu.BN8ZR, Aradu.BNK96, Aradu.BP57Z, Aradu.BPW03, Aradu.BQ75L, Aradu.BR0JN, Aradu.BS70J, Aradu.BT2CM, Aradu.BU3V6, Aradu.BVS0P, Aradu.BWW3R, Aradu.BWX16, Aradu.BXI1P, Aradu.BXV4L, Aradu.BYL0B, Aradu.BZ5EZ, Aradu.C0UE9, Aradu.C1IWL,
Aradu.C25L8, Aradu.C3N87, Aradu.C4TUZ, Aradu.C56Y7, Aradu.C5AKB, Aradu.C5V4B, Aradu.C66R5, Aradu.C67FQ, Aradu.C6CCK, Aradu.C7QZF, Aradu.C881Z, Aradu.C8QUK, Aradu.C9EXS, Aradu.CC5L8, Aradu.CDT2R, Aradu.CDV84, Aradu.CEJ8M, Aradu.CF5Z2, Aradu.CGM8T, Aradu.CH5W8, Aradu.CI289, Aradu.CI3JS, Aradu.CI6DE, Aradu.CID5I, Aradu.CJ47Z,
Aradu.CJ964, Aradu.CLF24, Aradu.CLV4G, Aradu.CM3KQ, Aradu.CM4PY, Aradu.CMZ2S, Aradu.CP2AZ, Aradu.CQ2B1, Aradu.CQ62P, Aradu.CQN7Q, Aradu.CR73K, Aradu.CRB2F, Aradu.CRC88, Aradu.CT0FI, Aradu.CT1LD, Aradu.CT21N, Aradu.CTQ0R, Aradu.CU5HL, Aradu.CU8SL, Aradu.CV497, Aradu.CV8C4, Aradu.CVP8E, Aradu.CX99Z, Aradu.CXC2W, Aradu.CXW2P,
Aradu.CY1V6, Aradu.CY5DN, Aradu.CZQ8X, Aradu.D05MC, Aradu.D0HLJ, Aradu.D0VIG, Aradu.D19ER, Aradu.D1FGN, Aradu.D1GBR, Aradu.D1PNR, Aradu.D2D38, Aradu.D2MSY, Aradu.D2RLU, Aradu.D3L09, Aradu.D40PF, Aradu.D464G, Aradu.D47ZF, Aradu.D4TC3, Aradu.D5C91, Aradu.D5LDP, Aradu.D6ANH, Aradu.D6BJZ, Aradu.D6ELN, Aradu.D6I5A, Aradu.D6RZI,
Aradu.D6ZEJ, Aradu.D73RY, Aradu.D7Q6X, Aradu.D7W41, Aradu.D871C, Aradu.D8W3H, Aradu.D9CZU, Aradu.DA52Z, Aradu.DB2L3, Aradu.DB854, Aradu.DBX63, Aradu.DC55P, Aradu.DC7ZF, Aradu.DD1PY, Aradu.DD3VV, Aradu.DE4CN, Aradu.DEM7Q, Aradu.DEW5V, Aradu.DF7HX, Aradu.DJ63N, Aradu.DKE60, Aradu.DLT0M, Aradu.DLY9D, Aradu.DM94F, Aradu.DPC89,
Aradu.DPF5W, Aradu.DQH1A, Aradu.DR5CL, Aradu.DRQ25, Aradu.DRT1C, Aradu.DS41E, Aradu.DU5UN, Aradu.DUF7S, Aradu.DV49N, Aradu.DVU64, Aradu.DW77L, Aradu.DZ7RG, Aradu.E00I3, Aradu.E090E, Aradu.E0QB1, Aradu.E1LE1, Aradu.E1P3F, Aradu.E1YA2, Aradu.E20QS, Aradu.E2CMU, Aradu.E33FJ, Aradu.E3BEW, Aradu.E3LII, Aradu.E48FH, Aradu.E4H6E,
Aradu.E4SD0, Aradu.E4XHL, Aradu.E5B5D, Aradu.E6ETJ, Aradu.E6T6V, Aradu.E6WIZ, Aradu.E7055, Aradu.E7V4M, Aradu.E7YKF, Aradu.E8W2B, Aradu.E90C6, Aradu.E9L6H, Aradu.E9PDP, Aradu.E9ZZZ, Aradu.EA4JI, Aradu.EA514, Aradu.EA8UV, Aradu.EA94B, Aradu.EB4A5, Aradu.ECB76, Aradu.ED93T, Aradu.EDY7X, Aradu.EE5WU, Aradu.EEM8I, Aradu.EF31N,
Aradu.EF52L, Aradu.EFU60, Aradu.EG26U, Aradu.EGB6V, Aradu.EIR9Y, Aradu.EJB44, Aradu.EK988, Aradu.EL1FN, Aradu.EL623, Aradu.EL6GV, Aradu.EM2BW, Aradu.EM3TI, Aradu.EM87N, Aradu.EQ095, Aradu.EQ5L3, Aradu.EQT9G, Aradu.EQW26, Aradu.ES0AP, Aradu.ES7FL, Aradu.ET9LE, Aradu.EWP9T, Aradu.EX5YL, Aradu.EY96Y, Aradu.EYP74, Aradu.EZ7WI,
Aradu.F06JI, Aradu.F0ADU, Aradu.F0EVB, Aradu.F0IY9, Aradu.F2BPR, Aradu.F2U58, Aradu.F2ZMT, Aradu.F3U3G, Aradu.F492I, Aradu.F498Z, Aradu.F58UL, Aradu.F5NV3, Aradu.F63I1, Aradu.F76CT, Aradu.F77GY, Aradu.F7BLG, Aradu.F7DPM, Aradu.F7HI6, Aradu.F9BJN, Aradu.F9DJ1, Aradu.F9KJM, Aradu.FAG1P, Aradu.FAY1C, Aradu.FC4MN, Aradu.FE8A1,
Aradu.FEI4B, Aradu.FG7MN, Aradu.FG89G, Aradu.FH1KM, Aradu.FH1T2, Aradu.FJ0CY, Aradu.FJ3E7, Aradu.FJF3V, Aradu.FK4M3, Aradu.FK6GI, Aradu.FL7H6, Aradu.FME4V, Aradu.FMQ5Y, Aradu.FNB9W, Aradu.FNF23, Aradu.FR2HR, Aradu.FS8FK, Aradu.FT4US, Aradu.FU7NG, Aradu.FV17L, Aradu.FVA73, Aradu.FW8RU, Aradu.FX72E, Aradu.FYP9T, Aradu.G03VX,
Aradu.G07EM, Aradu.G0HGU, Aradu.G0QWJ, Aradu.G1WKY, Aradu.G307L, Aradu.G3R8R, Aradu.G44IN, Aradu.G47J2, Aradu.G5IDI, Aradu.G5X2F, Aradu.G5ZWH, Aradu.G6DKU, Aradu.G6IAK, Aradu.G6WSD, Aradu.G7065, Aradu.G7BLY, Aradu.G7CTI, Aradu.G7DXA, Aradu.G855J, Aradu.G93SV, Aradu.G9YML, Aradu.GA8V3, Aradu.GBV5L, Aradu.GC9C4, Aradu.GD2QE,
Aradu.GDY4Y, Aradu.GF12P, Aradu.GF39G, Aradu.GGX1Q, Aradu.GHF1Z, Aradu.GL7T6, Aradu.GM44I, Aradu.GP9E2, Aradu.GPS6C, Aradu.GS7FA, Aradu.GT1PK, Aradu.GU3PQ, Aradu.GUG36, Aradu.GVV8Y, Aradu.GW45K, Aradu.GWM5E, Aradu.GWQ57, Aradu.GWZ7A, Aradu.GX25B, Aradu.GY426, Aradu.GZ5DT, Aradu.H04NN, Aradu.H08M7, Aradu.H1BIK, Aradu.H1H36,
Aradu.H23BN, Aradu.H2D6Q, Aradu.H324N, Aradu.H386H, Aradu.H41AY, Aradu.H45WH, Aradu.H461B, Aradu.H4H2K, Aradu.H56D7, Aradu.H5IFQ, Aradu.H5ZX3, Aradu.H65EF, Aradu.H6JMG, Aradu.H6SBR, Aradu.H7UXA, Aradu.H7XW9, Aradu.H853J, Aradu.H88DQ, Aradu.H8MKT, Aradu.H95GE, Aradu.H9GLR, Aradu.H9KB5, Aradu.H9U8I, Aradu.H9YE6, Aradu.HA1TA,
Aradu.HDF7L, Aradu.HER1A, Aradu.HF0IF, Aradu.HG8HI, Aradu.HH6D7, Aradu.HIV2G, Aradu.HK1JB, Aradu.HK7NE, Aradu.HL03T, Aradu.HL8EI, Aradu.HP2WB, Aradu.HQP26, Aradu.HQV6L, Aradu.HT46D, Aradu.HTL3B, Aradu.HU9RC, Aradu.HUP7E, Aradu.HV63T, Aradu.HX1WS, Aradu.HX6U0, Aradu.HXR78, Aradu.HY7TP, Aradu.I0SCP, Aradu.I1JUP, Aradu.I1NE5,
Aradu.I22YL, Aradu.I2XBY, Aradu.I3T4E, Aradu.I4WTG, Aradu.I4YAG, Aradu.I59MW, Aradu.I5ANM, Aradu.I5AYE, Aradu.I625R, Aradu.I6VUB, Aradu.I71PE, Aradu.I76NQ, Aradu.I78GV, Aradu.I7JGL, Aradu.I7LX5, Aradu.I7YFB, Aradu.I83YD, Aradu.I8YTF, Aradu.I908N, Aradu.IB5A8, Aradu.IB9IK, Aradu.IC2R8, Aradu.IDZ6J, Aradu.IEH48, Aradu.IEW5N,
Aradu.IF1FB, Aradu.IF6C3, Aradu.IFX48, Aradu.IFX7L, Aradu.IH2EE, Aradu.II9HS, Aradu.IIB0P, Aradu.IID48, Aradu.IJ8ZV, Aradu.IL93I, Aradu.ILQ1D, Aradu.IN9RK, Aradu.INW8Z, Aradu.IQ373, Aradu.IQ69H, Aradu.IQK2T, Aradu.IS31N, Aradu.IS5KZ, Aradu.IT2VY, Aradu.IU96Z, Aradu.IV83Q, Aradu.IV8ME, Aradu.IVL7E, Aradu.IW073, Aradu.IW1LW,
Aradu.IX7GB, Aradu.IY93L, Aradu.IYJ7N, Aradu.IZ0CE, Aradu.J22W7, Aradu.J29NK, Aradu.J32MK, Aradu.J3GJ6, Aradu.J3H6Z, Aradu.J6HTG, Aradu.J6I78, Aradu.J6LLI, Aradu.J6V06, Aradu.J6ZTL, Aradu.J7CRS, Aradu.J7N5K, Aradu.J8GX0, Aradu.J8L6L, Aradu.J8XT5, Aradu.J93DN, Aradu.J9IA2, Aradu.J9PHE, Aradu.J9PKA, Aradu.JB4XJ, Aradu.JB8YB,
Aradu.JB9TQ, Aradu.JBI6K, Aradu.JC17G, Aradu.JD2JG, Aradu.JDE7S, Aradu.JG488, Aradu.JGH8M, Aradu.JI7QV, Aradu.JK7GC, Aradu.JL31U, Aradu.JLC7N, Aradu.JM51G, Aradu.JMF3Y, Aradu.JN637, Aradu.JNW1V, Aradu.JP0K2, Aradu.JQQ3G, Aradu.JQQ62, Aradu.JT2FZ, Aradu.JU7EM, Aradu.JUU8Y, Aradu.JV6J2, Aradu.JV6V7, Aradu.JVR5P, Aradu.JWF85,
Aradu.JYC3Z, Aradu.JZ62C, Aradu.JZZ9Y, Aradu.K1DDT, Aradu.K1WXQ, Aradu.K1Z44, Aradu.K270P, Aradu.K2F98, Aradu.K2XX4, Aradu.K358E, Aradu.K3YJZ, Aradu.K4QDB, Aradu.K4TW5, Aradu.K60K0, Aradu.K6MA4, Aradu.K79IH, Aradu.K7CLQ, Aradu.K7QWY, Aradu.K83YT, Aradu.K8L18, Aradu.K8NNH, Aradu.K9P9T, Aradu.KA0CG, Aradu.KAA61, Aradu.KAM7V,
Aradu.KB20D, Aradu.KB7BY, Aradu.KBD84, Aradu.KE0W0, Aradu.KG1UW, Aradu.KH0LN, Aradu.KH0NV, Aradu.KH3GJ, Aradu.KHF1G, Aradu.KI7EC, Aradu.KIZ8T, Aradu.KJ4ZH, Aradu.KJJ3J, Aradu.KL7YG, Aradu.KP12T, Aradu.KP8IM, Aradu.KQ8QH, Aradu.KQE3Z, Aradu.KR62J, Aradu.KRT11, Aradu.KS17M, Aradu.KS3VF, Aradu.KS9RJ, Aradu.KU05P, Aradu.KV1U9,
Aradu.KW4Y4, Aradu.KWF52, Aradu.KWW2U, Aradu.KXM4V, Aradu.KXS0C, Aradu.KXS75, Aradu.KY87Q, Aradu.KYD7Z, Aradu.KYI0F, Aradu.KYQ7J, Aradu.KZJ8G, Aradu.KZP7X, Aradu.L0E9K, Aradu.L0GI8, Aradu.L11HX, Aradu.L130Z, Aradu.L195Q, Aradu.L1FL0, Aradu.L2PP0, Aradu.L2QMC, Aradu.L2QX4, Aradu.L2S9S, Aradu.L3K73, Aradu.L3W1L, Aradu.L4IDY,
Aradu.L4Z5B, Aradu.L59VH, Aradu.L5AF4, Aradu.L5GD0, Aradu.L5N5V, Aradu.L6BHU, Aradu.L6D5M, Aradu.L6GSR, Aradu.L7A06, Aradu.L7CSQ, Aradu.L7JC3, Aradu.L839P, Aradu.L8UPC, Aradu.L955A, Aradu.L9AIZ, Aradu.LBM8H, Aradu.LBU2P, Aradu.LC02Q, Aradu.LC1QH, Aradu.LC1RT, Aradu.LC3C1, Aradu.LCM6X, Aradu.LD32N, Aradu.LDI0R, Aradu.LF04V,
Aradu.LG52R, Aradu.LHY14, Aradu.LIH6D, Aradu.LJH45, Aradu.LL55Y, Aradu.LL6JS, Aradu.LL781, Aradu.LM14U, Aradu.LP1C0, Aradu.LPM18, Aradu.LQB48, Aradu.LRG4C, Aradu.LRS86, Aradu.LRX3N, Aradu.LT7FD, Aradu.LU7VG, Aradu.LW0UZ, Aradu.LW9UU, Aradu.LX34A, Aradu.LXV3E, Aradu.LZ2MX, Aradu.LZ2RQ, Aradu.M08CJ, Aradu.M0NEF, Aradu.M0QV5,
Aradu.M1IA1, Aradu.M1KTG, Aradu.M284Z, Aradu.M2FWD, Aradu.M360I, Aradu.M3CK1, Aradu.M3Q3L, Aradu.M4EZH, Aradu.M4T8Q, Aradu.M5PNA, Aradu.M5QA3, Aradu.M5Y6K, Aradu.M66BW, Aradu.M694K, Aradu.M6A6Z, Aradu.M6G8C, Aradu.M6J76, Aradu.M73HN, Aradu.M8JHF, Aradu.M8KJJ, Aradu.M8PFR, Aradu.M8S2L, Aradu.M8SRT, Aradu.M9U5B, Aradu.MA69I,
Aradu.MB5JV, Aradu.MBE19, Aradu.MC16W, Aradu.MCI5M, Aradu.MF0NZ, Aradu.MF82K, Aradu.MG582, Aradu.MGY3I, Aradu.MJ4G9, Aradu.MJL9H, Aradu.MK5FJ, Aradu.MM3XA, Aradu.MNN2K, Aradu.MQT1Y, Aradu.MS0FC, Aradu.MS5Z0, Aradu.MT2DA, Aradu.MTW4D, Aradu.MU0PR, Aradu.MVP73, Aradu.MW4LT, Aradu.MY095, Aradu.MY53P, Aradu.MZ5UW, Aradu.N0QW2,
Aradu.N0YGL, Aradu.N132V, Aradu.N1NIY, Aradu.N20ZE, Aradu.N2JWT, Aradu.N3CHA, Aradu.N48P2, Aradu.N55MN, Aradu.N5ELM, Aradu.N5L6U, Aradu.N624Z, Aradu.N64IJ, Aradu.N6BH1, Aradu.N6FMH, Aradu.N6M6P, Aradu.N7L1J, Aradu.N7M2I, Aradu.N8CMN, Aradu.N9DXP, Aradu.N9KIE, Aradu.NAY0S, Aradu.NB07R, Aradu.NB5FX, Aradu.NB660, Aradu.NBT3I,
Aradu.NC0MB, Aradu.NC9F3, Aradu.ND89C, Aradu.NDT8A, Aradu.NK4N0, Aradu.NKW3P, Aradu.NKZ3U, Aradu.NM4VV, Aradu.NM5KH, Aradu.NNU0Y, Aradu.NS6XC, Aradu.NT2DE, Aradu.NT7KN, Aradu.NTY0M, Aradu.NU4M5, Aradu.NW89D, Aradu.NX0D1, Aradu.NXH8Y, Aradu.NZ3L5, Aradu.P052Q, Aradu.P0MQQ, Aradu.P0P5A, Aradu.P11AK, Aradu.P12FR, Aradu.P1CU1,
Aradu.P1X4Y, Aradu.P23GL, Aradu.P28BU, Aradu.P28V8, Aradu.P2U93, Aradu.P36AW, Aradu.P38DA, Aradu.P3BGN, Aradu.P3K5R, Aradu.P3N99, Aradu.P3UTG, Aradu.P48UQ, Aradu.P4PRT, Aradu.P4R7R, Aradu.P4XQA, Aradu.P535S, Aradu.P5ZA9, Aradu.P61WZ, Aradu.P6666, Aradu.P6ASJ, Aradu.P6B7L, Aradu.P6GLL, Aradu.P6HAA, Aradu.P6J32, Aradu.P6KGK,
Aradu.P776A, Aradu.P7A87, Aradu.P7H6T, Aradu.P7V2Q, Aradu.P7Y6N, Aradu.P7ZSV, Aradu.P8DJL, Aradu.P8EDM, Aradu.P9PXC, Aradu.PBY44, Aradu.PCC2Z, Aradu.PD4CT, Aradu.PDF66, Aradu.PEH3C, Aradu.PFE1Y, Aradu.PFQ1E, Aradu.PHT6E, Aradu.PI1VW, Aradu.PI7D5, Aradu.PK50H, Aradu.PKU31, Aradu.PKW10, Aradu.PL7IJ, Aradu.PM527, Aradu.PPZ01,
Aradu.PQ5FN, Aradu.PQ5R3, Aradu.PT4TC, Aradu.PT6YJ, Aradu.PUN0Z, Aradu.PWJ0Y, Aradu.PWT4W, Aradu.PX9A0, Aradu.PY0W5, Aradu.PY3DM, Aradu.PZ38W, Aradu.Q04UM, Aradu.Q07SN, Aradu.Q0WR7, Aradu.Q2RJ9, Aradu.Q2VUT, Aradu.Q2W1L, Aradu.Q2YJW, Aradu.Q37ME, Aradu.Q3CVS, Aradu.Q4LZ3, Aradu.Q4R9J, Aradu.Q5BHT, Aradu.Q5HYL, Aradu.Q6ITY,
Aradu.Q6K1U, Aradu.Q7MQC, Aradu.Q8BX0, Aradu.Q8NLW, Aradu.Q9C2A, Aradu.Q9H8I, Aradu.Q9Q5V, Aradu.Q9V1R, Aradu.QA0D1, Aradu.QB62W, Aradu.QD3VG, Aradu.QD6DL, Aradu.QDM46, Aradu.QE07L, Aradu.QEI5A, Aradu.QES0M, Aradu.QG1J7, Aradu.QG3BY, Aradu.QIL50, Aradu.QIU8Z, Aradu.QIZ9S, Aradu.QKF64, Aradu.QPP1Y, Aradu.QPP5I, Aradu.QU35D,
Aradu.QU946, Aradu.QV0NG, Aradu.QVC80, Aradu.QWS13, Aradu.QYX6Q, Aradu.R0SCI, Aradu.R12NH, Aradu.R1DHB, Aradu.R1FTX, Aradu.R1MVQ, Aradu.R1SY6, Aradu.R2UBA, Aradu.R3HWW, Aradu.R3RH0, Aradu.R42ZP, Aradu.R4BPQ, Aradu.R4ZJ2, Aradu.R5QUY, Aradu.R6CA3, Aradu.R888C, Aradu.R8B39, Aradu.R8DG8, Aradu.R8WW5, Aradu.R9EDT, Aradu.R9ICM,
Aradu.R9LPU, Aradu.R9LRR, Aradu.R9PBM, Aradu.R9TCK, Aradu.RA7IM, Aradu.RAD5N, Aradu.RBD4B, Aradu.RBN0G, Aradu.RBU21, Aradu.RD2G2, Aradu.RE25L, Aradu.REC96, Aradu.RF9E3, Aradu.RG1TI, Aradu.RGC9H, Aradu.RGM4R, Aradu.RGQ6A, Aradu.RH70A, Aradu.RHI8U, Aradu.RI7MX, Aradu.RKH9D, Aradu.RKT3L, Aradu.RLI9N, Aradu.RLJ5U, Aradu.RLV26,
Aradu.RMH27, Aradu.RQN2P, Aradu.RS5KC, Aradu.RS75T, Aradu.RV5FT, Aradu.RWA79, Aradu.RWE30, Aradu.RYQ8I, Aradu.RZ05D, Aradu.RZ0Q2, Aradu.RZN85, Aradu.S0327, Aradu.S03T5, Aradu.S0LHQ, Aradu.S0NBF, Aradu.S0VR2, Aradu.S118M, Aradu.S2D7R, Aradu.S2FKH, Aradu.S337S, Aradu.S342L, Aradu.S3JVB, Aradu.S4IQW, Aradu.S4Q0J, Aradu.S4YXK,
Aradu.S591F, Aradu.S5JZI, Aradu.S5W17, Aradu.S6K6E, Aradu.S6Z23, Aradu.S7FXD, Aradu.S7H3E, Aradu.S894K, Aradu.SB6VG, Aradu.SCW7L, Aradu.SDQ6B, Aradu.SE870, Aradu.SEA7P, Aradu.SG5SM, Aradu.SGP68, Aradu.SGZ3W, Aradu.SIW4P, Aradu.SLF87, Aradu.SN9EF, Aradu.SU8VS, Aradu.SUU7J, Aradu.SW1CB, Aradu.SX168, Aradu.SX22B, Aradu.SZ97W,
Aradu.T06PM, Aradu.T0FDC, Aradu.T0KE9, Aradu.T0NTP, Aradu.T0V0F, Aradu.T0YTZ, Aradu.T1DCS, Aradu.T1F5D, Aradu.T1G5I, Aradu.T1IKR, Aradu.T1JCL, Aradu.T39L1, Aradu.T3NBU, Aradu.T3QX0, Aradu.T4CIQ, Aradu.T4W22, Aradu.T5483, Aradu.T58B2, Aradu.T5FFK, Aradu.T63XH, Aradu.T6HF1, Aradu.T6HGE, Aradu.T6ZAW, Aradu.T7IHW, Aradu.T7M3D,
Aradu.T7NUG, Aradu.T7RQJ, Aradu.T8QSB, Aradu.T991P, Aradu.T9CSA, Aradu.T9UJ8, Aradu.TA18F, Aradu.TB2PX, Aradu.TBW39, Aradu.TBW5M, Aradu.TC2V6, Aradu.TCH84, Aradu.TF1UP, Aradu.TF5Y1, Aradu.TFK2R, Aradu.TG19J, Aradu.TGY3R, Aradu.TH69N, Aradu.TJ0NV, Aradu.TLE1X, Aradu.TMP0B, Aradu.TNM6D, Aradu.TPT08, Aradu.TR1M1, Aradu.TSW1P,
Aradu.TTL74, Aradu.TU64R, Aradu.TU9RX, Aradu.TV3YY, Aradu.TY0GZ, Aradu.U028U, Aradu.U0KK7, Aradu.U0TMH, Aradu.U0Y5X, Aradu.U14SV, Aradu.U1ABL, Aradu.U1AHQ, Aradu.U1CSK, Aradu.U2CNG, Aradu.U33B1, Aradu.U37VI, Aradu.U3EK7, Aradu.U3N78, Aradu.U3WKR, Aradu.U444C, Aradu.U526H, Aradu.U5BRX, Aradu.U66B6, Aradu.U66CD, Aradu.U6TJX,
Aradu.U7LAH, Aradu.U7SFR, Aradu.U7Z89, Aradu.U8NM7, Aradu.U8S54, Aradu.U95FU, Aradu.UAT7R, Aradu.UBN0Y, Aradu.UC9WV, Aradu.UF9I8, Aradu.UG2D3, Aradu.UGM6Y, Aradu.UJ4T4, Aradu.UKT13, Aradu.UL07H, Aradu.UM37Y, Aradu.UPE86, Aradu.UPF3X, Aradu.UPS4N, Aradu.UQ0NW, Aradu.UQA0R, Aradu.UQW1T, Aradu.URN8W, Aradu.URV45, Aradu.UTN3K,
Aradu.UTN5Z, Aradu.UU2AI, Aradu.UWB88, Aradu.UX53C, Aradu.V0MLS, Aradu.V14HZ, Aradu.V16UC, Aradu.V1Z6T, Aradu.V26BD, Aradu.V27ML, Aradu.V2N56, Aradu.V336E, Aradu.V3782, Aradu.V4TIA, Aradu.V4VHC, Aradu.V5DBD, Aradu.V5PAD, Aradu.V63RJ, Aradu.V7RU0, Aradu.V824B, Aradu.V874L, Aradu.V9JW3, Aradu.VA1B1, Aradu.VB1DL, Aradu.VB4H3,
Aradu.VD33L, Aradu.VF4GA, Aradu.VFW4W, Aradu.VH19Q, Aradu.VIU8Q, Aradu.VK4Q9, Aradu.VM88U, Aradu.VN2IE, Aradu.VNC99, Aradu.VND9R, Aradu.VR1LX, Aradu.VR721, Aradu.VT1Y0, Aradu.VTB36, Aradu.VTE0U, Aradu.VU660, Aradu.VU9CQ, Aradu.VUW7M, Aradu.VVC8A, Aradu.VW3S7, Aradu.VXK5T, Aradu.VY5X0, Aradu.VZQ0N, Aradu.W0F8W, Aradu.W0U1J,
Aradu.W1F3I, Aradu.W20Z3, Aradu.W2VYJ, Aradu.W3ELN, Aradu.W3YFQ, Aradu.W4DF8, Aradu.W4F7J, Aradu.W4RTP, Aradu.W7GUV, Aradu.W7JB7, Aradu.W7LFI, Aradu.W8BVW, Aradu.W8T1W, Aradu.W9QAZ, Aradu.W9V2Q, Aradu.W9WVE, Aradu.WD2YS, Aradu.WD82P, Aradu.WDM6Y, Aradu.WFC0U, Aradu.WFR7G, Aradu.WG1Q1, Aradu.WG98W, Aradu.WH4C4, Aradu.WHS6B,
Aradu.WJE7I, Aradu.WJU1S, Aradu.WK6DW, Aradu.WNH12, Aradu.WP9UK, Aradu.WQ585, Aradu.WRM1I, Aradu.WS13Y, Aradu.WS1DL, Aradu.WTI0M, Aradu.WTS4M, Aradu.WU5AJ, Aradu.WV9NP, Aradu.WW2SY, Aradu.WX14J, Aradu.WX32R, Aradu.WX5KN, Aradu.WXU1F, Aradu.WY1S9, Aradu.WZ6VA, Aradu.WZD8V, Aradu.WZL20, Aradu.X0HJW, Aradu.X0L98, Aradu.X1DBP,
Aradu.X1IG8, Aradu.X1LIT, Aradu.X1RIB, Aradu.X1XFA, Aradu.X1Y61, Aradu.X1YKA, Aradu.X2EX1, Aradu.X2IP7, Aradu.X2VIV, Aradu.X31Y2, Aradu.X36Q4, Aradu.X3WS4, Aradu.X4JYD, Aradu.X51ME, Aradu.X5JF5, Aradu.X6L5A, Aradu.X6L73, Aradu.X6WWT, Aradu.X7LBF, Aradu.X7PMY, Aradu.X7XR2, Aradu.X8JVM, Aradu.X8LK6, Aradu.X8T9T, Aradu.X9HFT,
Aradu.XB8L9, Aradu.XBG2F, Aradu.XC0HA, Aradu.XC1WF, Aradu.XC2X4, Aradu.XD6XT, Aradu.XD9PZ, Aradu.XDC1M, Aradu.XGX26, Aradu.XI0YT, Aradu.XI84Q, Aradu.XI9LU, Aradu.XK5QW, Aradu.XLP63, Aradu.XN8UJ, Aradu.XP6C7, Aradu.XQ4DR, Aradu.XQF70, Aradu.XR3QS, Aradu.XS0NY, Aradu.XWX07, Aradu.XX57T, Aradu.Y1Q5E, Aradu.Y2B0V, Aradu.Y3I8Z,
Aradu.Y3KT7, Aradu.Y3NX2, Aradu.Y3ZLE, Aradu.Y44CQ, Aradu.Y4C1I, Aradu.Y4TRH, Aradu.Y5B7U, Aradu.Y66P0, Aradu.Y6XWN, Aradu.Y876Y, Aradu.Y8JFZ, Aradu.Y8KYC, Aradu.Y92M0, Aradu.Y9EKK, Aradu.Y9KF9, Aradu.Y9NXK, Aradu.Y9XM9, Aradu.YB0RJ, Aradu.YBE0E, Aradu.YC3N7, Aradu.YC66S, Aradu.YCK5T, Aradu.YH8NY, Aradu.YHF88, Aradu.YK91A,
Aradu.YKL3P, Aradu.YL6AN, Aradu.YM0U3, Aradu.YNU1S, Aradu.YQJ21, Aradu.YQM8E, Aradu.YQT6I, Aradu.YR762, Aradu.YSG0U, Aradu.YSN3X, Aradu.YT4C2, Aradu.YU1CV, Aradu.YUC18, Aradu.YVH9W, Aradu.YVR6H, Aradu.YXZ49, Aradu.YYA59, Aradu.YYH92, Aradu.Z07BH, Aradu.Z0GPS, Aradu.Z0K1G, Aradu.Z172U, Aradu.Z17VX, Aradu.Z1EKH, Aradu.Z1XUD,
Aradu.Z2H09, Aradu.Z2V2A, Aradu.Z4HJY, Aradu.Z4T5A, Aradu.Z539W, Aradu.Z54PV, Aradu.Z57MY, Aradu.Z5A2W, Aradu.Z5H58, Aradu.Z5HS0, Aradu.Z5UM2, Aradu.Z64IR, Aradu.Z693C, Aradu.Z6FJV, Aradu.Z6UH4, Aradu.Z8PHA, Aradu.Z8XXM, Aradu.Z9830, Aradu.Z9KZG, Aradu.ZA5F0, Aradu.ZAA0W, Aradu.ZB71N, Aradu.ZD618, Aradu.ZE0WK, Aradu.ZE0ZY,
Aradu.ZE8WS, Aradu.ZF73D, Aradu.ZFF24, Aradu.ZG8PM, Aradu.ZG979, Aradu.ZH4FK, Aradu.ZK18U, Aradu.ZK7M3, Aradu.ZL3P6, Aradu.ZL49E, Aradu.ZMN8D, Aradu.ZN122, Aradu.ZQ62L, Aradu.ZRQ5L, Aradu.ZS4C4, Aradu.ZS4VI, Aradu.ZUE99, Aradu.ZUF8Z, Aradu.ZV7LR, Aradu.ZV8AX, Aradu.ZW0KJ, Aradu.ZW38I, Aradu.ZX42L, Aradu.ZX8PA, Aradu.ZXE5G,
Aradu.ZXQ99, Aradu.ZY8Q0, Aradu.ZYA01, Aradu.ZZJ9G

Regulon: Aradu.88AFG targets
